Clusters of the STRING functional association network
Organism: Hafnia alvei
Each line gives the genes, then the name.

ANC39398.1, ANC39716.1, ANC39718.1, ANC39719.1, ANC39720.1 -> Mixed, incl. HemN, C-terminal, and Regulation of cellular pH
rumA, ANC39519.1, ANC41771.1, yciO, ANC41773.1, ANC42540.1 -> Mixed, incl. PHP domain, and TRAM domain
ANC39133.1, ybeY, corC, lnt, ANC39137.1, ANC39435.1, ANC39487.1, ANC39666.1, ANC39874.1, pepQ, corA, tadA, ANC40953.1, ANC41465.1, ANC41811.1, ANC41812.1, phoH -> Mixed, incl. Transporter-associated domain, and PhoH-like protein
ANC39133.1, ybeY, corC, lnt, ANC39137.1, ANC39487.1, ANC39666.1, tadA, ANC40953.1, ANC41465.1, phoH -> Mixed, incl. Transporter-associated domain, and PhoH-like protein
ANC39133.1, ybeY, corC, lnt, ANC39137.1 -> Mixed, incl. PhoH-like protein, and GTP metabolic process
A6V27_00645, hldE, lpxL, ANC39990.1, rfaD, ANC40026.1, ANC40027.1, ANC40029.1, ANC42675.1, ANC40030.1, ANC40031.1, ANC40032.1, ANC40033.1, ANC40034.1, ANC40149.1, ANC40682.1, kdsD, ANC40732.1, lpxC, lpxD, lpxA, lpxB, gmhA, lpxP, ANC41460.1, ANC41466.1, ANC41467.1, ANC41468.1, ANC41469.1, ANC41470.1, ANC41471.1, ANC41472.1, ANC41473.1, ANC42764.1, ANC41474.1, ANC41475.1, ANC41476.1, ANC41987.1, lpxM, kdsA, kdsB, lpxK -> Lipopolysaccharide biosynthesis, and Galactose metabolic process
hldE, lpxL, ANC39990.1, rfaD, ANC40026.1, ANC40027.1, ANC40029.1, ANC42675.1, ANC40030.1, ANC40031.1, ANC40032.1, ANC40033.1, ANC40034.1, ANC40149.1, ANC40682.1, kdsD, ANC40732.1, lpxC, lpxD, lpxA, lpxB, gmhA, lpxP, lpxM, kdsA, kdsB, lpxK -> Lipopolysaccharide biosynthesis
ANC39990.1, ANC40026.1, ANC40027.1, ANC40029.1, ANC42675.1, ANC40030.1, ANC40031.1, ANC40032.1, ANC40033.1, ANC40149.1 -> Lipopolysaccharide core region metabolic process, and Glycosyl transferase, family 1
ANC42675.1, ANC40030.1, ANC40031.1, ANC40032.1, ANC40033.1 -> Lipopolysaccharide core region metabolic process, and Glycosyl transferase, family 1
lpxL, ANC40034.1, ANC40682.1, kdsD, lpxC, lpxD, lpxA, lpxB, lpxP, lpxM, kdsA, kdsB, lpxK -> Lipopolysaccharide biosynthesis
ANC40034.1, lpxC, lpxD, lpxA, lpxB, kdsB, lpxK -> Lipid A biosynthesis, and Cytidylyltransferase activity
ANC41466.1, ANC41467.1, ANC41468.1, ANC41469.1, ANC41470.1, ANC41471.1, ANC41472.1, ANC41473.1, ANC42764.1, ANC41474.1, ANC41475.1, ANC41476.1 -> Mixed, incl. Galactose metabolic process, and Nucleotidyl transferase
ANC41473.1, ANC42764.1, ANC41474.1, ANC41475.1, ANC41476.1 -> Galactose metabolic process, and Nucleotidyl transferase
rpoD, rpoC, rpoB, rpoZ, rpoA -> RNA polymerase
ANC41466.1, ANC41467.1, ANC41468.1, ANC41469.1, ANC41470.1 -> Mixed, incl. Intramembrane lipid transporter activity, and Cytidylyltransferase-like
ANC39443.1, ANC39444.1, hycD, hycE, ANC39447.1, ANC39448.1, hycH, hycI, ANC39451.1, ANC39452.1, ANC39453.1, ANC39454.1, ANC39461.1, fadH, ANC39616.1, ANC40260.1, ANC40596.1, aes, gltB, yfhL, cyoE, cyoD, ANC41070.1, ANC41071.1, ANC41072.1, nuoA, nuoB, nuoC, nuoE, nuoF, ANC41358.1, nuoH, nuoI, nuoJ, nuoK, ANC41363.1, nuoM, nuoN, ANC41660.1, ANC41661.1, ANC41662.1, hycE-2, ANC41664.1, hyfE, ANC42773.1, hycD-2, ANC41667.1, ANC41668.1, ANC42031.1, ANC42370.1, ANC42492.1, ANC42556.1, ANC42559.1 -> Mixed, incl. Oxidoreduction-driven active transmembrane transporter activity, and 4Fe-4S ferredoxin, iron-sulphur binding, conserved site
fadH, ANC39616.1, ANC40260.1, ANC40596.1, aes, gltB, yfhL, cyoE, cyoD, ANC41070.1, ANC41071.1, ANC41072.1, nuoA, nuoB, nuoC, nuoE, nuoF, ANC41358.1, nuoH, nuoI, nuoJ, nuoK, ANC41363.1, nuoM, nuoN, ANC42031.1, ANC42370.1, ANC42492.1, ANC42556.1, ANC42559.1 -> Mixed, incl. Oxidoreduction-driven active transmembrane transporter activity, and Alpha/beta hydrolase fold-3
ANC39616.1, ANC40260.1, yfhL, cyoE, cyoD, ANC41070.1, ANC41071.1, ANC41072.1, nuoA, nuoB, nuoC, nuoE, nuoF, ANC41358.1, nuoH, nuoI, nuoJ, nuoK, ANC41363.1, nuoM, nuoN, ANC42559.1 -> Oxidoreduction-driven active transmembrane transporter activity, and Quinone
ANC40260.1, yfhL, nuoA, nuoB, nuoC, nuoE, nuoF, ANC41358.1, nuoH, nuoI, nuoJ, nuoK, ANC41363.1, nuoM, nuoN, ANC42559.1 -> Quinone, and Proton-conducting membrane transporter
nuoB, nuoC, ANC41358.1, nuoH, nuoI, nuoJ, nuoK, ANC41363.1, nuoM, nuoN -> Quinone
cyoE, cyoD, ANC41070.1, ANC41071.1, ANC41072.1 -> Cytochrome bo3 ubiquinol oxidase activity
fadH, gltB, ANC42031.1, ANC42492.1, ANC42556.1 -> Pyridine nucleotide-disulphide oxidoreductase, and Conserved region in glutamate synthase
ANC39443.1, ANC39444.1, hycD, hycE, ANC39447.1, ANC39448.1, hycH, hycI, ANC39451.1, ANC39452.1, ANC39453.1, ANC39454.1, ANC39461.1, ANC41660.1, ANC41661.1, ANC41662.1, hycE-2, ANC41664.1, hyfE, ANC42773.1, hycD-2, ANC41667.1, ANC41668.1 -> Mixed, incl. Formate dehydrogenase complex, and Proton-conducting membrane transporter
ANC39443.1, ANC39444.1, hycD, hycE, ANC39447.1, ANC39448.1, hycH, hycI, ANC41660.1, ANC41661.1, ANC41662.1, hycE-2, ANC41664.1, hyfE, ANC42773.1, hycD-2, ANC41667.1, ANC41668.1 -> NADH dehydrogenase (quinone) activity, and Glucose catabolic process
ANC41660.1, ANC41661.1, ANC41662.1, hycE-2, ANC41664.1, hyfE, ANC42773.1, hycD-2, ANC41667.1, ANC41668.1 -> Mixed, incl. Proton-conducting membrane transporter, and Glucose catabolic process
ANC41661.1, hycE-2, ANC41664.1, hycD-2, ANC41667.1 -> Proton-conducting membrane transporter, and Formate dehydrogenase complex
ANC39444.1, hycD, hycE, ANC39447.1, ANC39448.1 -> Formate dehydrogenase complex, and NADH dehydrogenase
ybgT, ANC39058.1, ANC39059.1, ANC39753.1, ANC39754.1, ANC42545.1, ANC42546.1 -> Oxidative phosphorylation, and Type 1 protein exporter
ANC38918.1, ANC38919.1, hmp, ANC39455.1, hypA, ANC39457.1, ANC39458.1, ANC39459.1, ANC39460.1, ANC39512.1, ANC39513.1, ANC39514.1, ANC39515.1, ytfE, nikR, ANC39828.1, fdhE, fdoI, ANC40298.1, ANC40299.1, fdoG, fdhD, nirD, ANC40386.1, ANC42743.1, narZ, narH, narJ, narI, ANC41131.1, napF, napD, napA, napG, napH, napB, ANC41210.1, hybO, ANC41377.1, ANC41378.1, ANC41379.1, hybD, ANC41381.1, ANC41509.1, ANC41510.1, ANC41511.1, ANC42293.1, nsrR_3, ANC42535.1, dmsD, ANC42537.1, dmsB, ANC42836.1, hcp -> Mixed, incl. Anaerobic respiration, and Reactive nitrogen species metabolic process
ANC38918.1, ANC38919.1, ANC39455.1, hypA, ANC39457.1, ANC39458.1, ANC39459.1, ANC39460.1, ANC39512.1, ANC39513.1, ANC39514.1, ANC39515.1, nikR, ANC39828.1, fdhE, fdoI, ANC40298.1, ANC40299.1, fdoG, fdhD, napF, napD, napA, napG, napH, napB, ANC41210.1, hybO, ANC41377.1, ANC41378.1, ANC41379.1, hybD, ANC41381.1, ANC42293.1, ANC42535.1, dmsD, ANC42537.1, dmsB, ANC42836.1 -> Mixed, incl. Anaerobic respiration, and Formate dehydrogenase (NAD+) activity
ANC38918.1, ANC38919.1, ANC39512.1, ANC39513.1, ANC39514.1, ANC39515.1, ANC39828.1, fdhE, fdoI, ANC40298.1, ANC40299.1, fdoG, fdhD, napF, napD, napA, napG, napH, napB, ANC41210.1, ANC42293.1, ANC42535.1, dmsD, ANC42537.1, dmsB, ANC42836.1 -> Mixed, incl. Molybdopterin oxidoreductase, and 4Fe-4S binding domain
ANC38918.1, ANC38919.1, ANC39828.1, napF, napD, napA, napG, napH, napB, ANC41210.1, ANC42535.1, dmsD, ANC42537.1, dmsB, ANC42836.1 -> Anaerobic respiration, and 4Fe-4S binding domain
ANC38918.1, ANC38919.1, napF, napD, napA, napG, napH, napB, ANC41210.1, ANC42535.1 -> Multiheme cytochrome superfamily, and 4Fe-4S binding domain
napD, napA, napG, napH, napB -> Mixed, incl. Nitrate assimilation, and Multiheme cytochrome superfamily
ANC39828.1, dmsD, ANC42537.1, dmsB, ANC42836.1 -> Anaerobic dimethyl sulphoxide reductase, subunit A, DmsA/YnfE, and Tat proofreading chaperone DmsD-type
ANC39512.1, ANC39513.1, ANC39514.1, ANC39515.1, fdhE, fdoI, ANC40298.1, ANC40299.1, fdoG, fdhD, ANC42293.1 -> Formate dehydrogenase (NAD+) activity, and Formate dehydrogenase, transmembrane
fdhE, fdoI, ANC40298.1, ANC40299.1, fdoG -> Formate dehydrogenase (cytochrome-c-553) activity, and Formate dehydrogenase, transmembrane
ANC39455.1, hypA, ANC39457.1, ANC39458.1, ANC39459.1, ANC39460.1, hybO, ANC41377.1, ANC41378.1, ANC41379.1, hybD, ANC41381.1 -> Oxidoreductase activity, acting on hydrogen as donor, and Protein maturation
hybO, ANC41377.1, ANC41378.1, ANC41379.1, hybD, ANC41381.1 -> Oxidoreductase activity, acting on hydrogen as donor, and Peptidase A31 family
hypA, ANC39457.1, ANC39458.1, ANC39459.1, ANC39460.1 -> Nickel cation binding, and ATPase complex
